Folate Metabolism in Mycobacterium genavense ATCC 51234
Subsystem of EMBL GEMs Mycobacterium genavense ATCC 51234, a genome-scale metabolic model of Mycobacterium genavense ATCC 51234. It holds 11 reactions and 10 genes.
The model file names no subsystems; reactions are grouped by the subsystem or pathway that their identifiers have in BiGG, VMH, KEGG or MetaCyc, so a group may be only a fragment of its pathway.

reaction | equation | compartment | EC | gene rule | PMID
Folate reductase | NADPH + Folate → 7,8-Dihydrofolate + NADP+ | cytosol | 1.5.1.3 | WP_025736171.1 | -
Glycolaldehyde dehydrogenase | Glycolaldehyde + H2O + NAD+ → Glycolate + 2 H+ + NADH | cytosol | 1.2.1.21 | WP_025736468.1 or WP_084298750.1 | -
Glycine Cleavage System | Glycine + NAD+ + 5,6,7,8-Tetrahydrofolate → CO2 + 5,10-Methylenetetrahydrofolate + NADH + Ammonium | cytosol | 2.1.2.10 | WP_025737090.1 | -
Methylenetetrahydrofolate dehydrogenase (NADP) | 5,10-Methylenetetrahydrofolate + NADP+ ⇌ 5,10-Methenyltetrahydrofolate + NADPH | cytosol | 1.5.1.5 | WP_025738464.1 | -
Methenyltetrahydrofolate cyclohydrolase | H2O + 5,10-Methenyltetrahydrofolate ⇌ 10-Formyltetrahydrofolate + H+ | cytosol | 3.5.4.9 | WP_025738464.1 | -
Tetrahydrofolate aminomethyltransferase | H2O + 5,10-Methenyltetrahydrofolate → 5-Formyltetrahydrofolate + H+ | cytosol | 2.1.2.10 | - | -
Aminomethyltransferase | 5-Formyltetrahydrofolate + H+ → H2O + 5,10-Methenyltetrahydrofolate | cytosol | 2.1.2.10 | WP_025735103.1 | -
5 formethyltetrahydrofolate cyclo ligase | 5-Formyltetrahydrofolate + ATP → ADP + 5,10-Methenyltetrahydrofolate + Phosphate | cytosol | 6.3.3.2 | WP_025736692.1 | -
Methylenetetrahydrofolate dehydrogenase  NAD | 5,10-Methylenetetrahydrofolate + NAD+ → 5,10-Methenyltetrahydrofolate + NADH | cytosol | 1.5.1.15 | WP_025738464.1 | -
2-amino-4-hydroxy-6-hydroxymethyldihydropteridine diphosphokinase | ATP + 2 Amino 4 hydroxy 6 hydroxymethyl 7 8 dihydropteridine → AMP + H+ + 2 Amino 4 hydroxy 6 hydroxymethyl 7 8 dihydropteridine diphosphate | cytosol | - | WP_025736762.1 | -
Dihydropteroate synthase | 4-Aminobenzoate + 2 Amino 4 hydroxy 6 hydroxymethyl 7 8 dihydropteridine diphosphate → Dihydropteroate + Diphosphate | cytosol | 2.5.1.15 | WP_025736760.1 or WP_084298617.1 | -